Organism: Rhizobium pisi. Proteins placed by automatic annotation (unreviewed entries).

Member: phosphatidylglycerol--prolipoprotein diacylglyceryl transferase (EC 2.5.1.145). Genes: lgt (FHS26_004517, A0A427MG58)
  L-cysteinyl-[prolipoprotein] + a 1,2-diacyl-sn-glycero-3-phospho-(1'-sn-glycerol) = an S-1,2-diacyl-sn-glyceryl-L-cysteinyl-[prolipoprotein] + sn-glycerol 1-phosphate + H(+) [RHEA:56712]

Pathway: lipoprotein biosynthesis (diacylglyceryl transfer) (protein modification) in Rhizobium pisi.
